Organism: Chenopodium quinoa
Source: MapMan bin assignment (MapMan store resource 546)

Genes assigned to this bin (2):
- aur62001134-ra
- aur62016545-ra

MapMan bin: RNA biosynthesis > transcriptional regulation > AP2/ERF  transcription factor superfamily > transcription factor (APD1)
Identifier: 15.5.7.4
Parent bin: RNA biosynthesis > transcriptional regulation > AP2/ERF  transcription factor superfamily
